Organism: Pandoraea sputorum. Proteins placed by automatic annotation (unreviewed entries).

Sub-pathway: D-glycero-alpha-D-manno-heptose 7-phosphate and D-glycero-beta-D-manno-heptose 7-phosphate from sedoheptulose 7-phosphate
Step 1 of 1: D-sedoheptulose-7-phosphate isomerase (EC 5.3.1.28). Genes: gmhA1 (SAMEA4530655_04904, A0A239SYB4), gmhA (SAMEA4530655_04925, A0A239SYG5)
  2 D-sedoheptulose 7-phosphate = D-glycero-alpha-D-manno-heptose 7-phosphate + D-glycero-beta-D-manno-heptose 7-phosphate [RHEA:27489]

Pathway: D-glycero-D-manno-heptose 7-phosphate biosynthesis (carbohydrate biosynthesis) in Pandoraea sputorum.
